# ATP6AP1
Organism: Homo sapiens

Predicted complexes listed under this subunit:
1. ATP6AP1, VMA22 [hu.MAP]